A KEGG organism pathway
Organism: Peribacillus butanolivorans (Prokaryotes > Bacteria > Bacilli > Peribacillus)
Derived from the reference map by orthology, which does not show that the pathway is active here.

Reaction sequence 1
Step 1: Chorismate <=> Isochorismate (R01717, EC 5.4.4.2). Catalysed by menaquinone-specific isochorismate synthase: DTO10_08640.
Step 2: Isochorismate => 2-Succinyl-5-enolpyruvyl-6-hydroxy-3-cyclohexene-1-carboxylate. Isochorismate + 2-Oxoglutarate <=> 2-Succinyl-5-enolpyruvyl-6-hydroxy-3-cyclohexene-1-carboxylate + CO2 (R08165, EC 2.2.1.9). Catalysed by 2-succinyl-5-enolpyruvyl-6-hydroxy-3-cyclohexene-1-carboxylate synthase: DTO10_08635.
Step 3: 2-Succinyl-5-enolpyruvyl-6-hydroxy-3-cyclohexene-1-carboxylate => (1R,6R)-6-Hydroxy-2-succinylcyclohexa-2,4-diene-1-carboxylate. 2-Succinyl-5-enolpyruvyl-6-hydroxy-3-cyclohexene-1-carboxylate <=> (1R,6R)-6-Hydroxy-2-succinylcyclohexa-2,4-diene-1-carboxylate + Pyruvate (R08166, EC 4.2.99.20). Catalysed by 2-succinyl-6-hydroxy-2,4-cyclohexadiene-1-carboxylate synthase: menH (DTO10_08630).
Step 4: (1R,6R)-6-Hydroxy-2-succinylcyclohexa-2,4-diene-1-carboxylate => 2-Succinylbenzoate. 2-Succinylbenzoate + H2O <=> (1R,6R)-6-Hydroxy-2-succinylcyclohexa-2,4-diene-1-carboxylate (R04031, EC 4.2.1.113). Catalysed by o-succinylbenzoate synthase: menC (DTO10_08615), menC (DTO10_17195).
Step 5: 2-Succinylbenzoate => 2-Succinylbenzoyl-CoA. ATP + 2-Succinylbenzoate + CoA <=> AMP + Diphosphate + 2-Succinylbenzoyl-CoA (R04030, EC 6.2.1.26). Catalysed by o-succinylbenzoate---CoA ligase: menE (DTO10_08620).
Step 6: 2-Succinylbenzoyl-CoA <=> 1,4-Dihydroxy-2-naphthoyl-CoA. 2-Succinylbenzoyl-CoA <=> 1,4-Dihydroxy-2-naphthoyl-CoA + H2O (R07263, EC 4.1.3.36). Catalysed by naphthoate synthase: DTO10_08625.
Step 7: 1,4-Dihydroxy-2-naphthoyl-CoA => 1,4-Dihydroxy-2-naphthoate. 1,4-Dihydroxy-2-naphthoyl-CoA + H2O <=> 1,4-Dihydroxy-2-naphthoate + CoA (R07262, EC 3.1.2.28). Catalysed by 1,4-dihydroxy-2-naphthoyl-CoA hydrolase: DTO10_09340.
Step 8: 1,4-Dihydroxy-2-naphthoate + all-trans-Polyprenyl diphosphate => Demethylmenaquinol. all-trans-Polyprenyl diphosphate + 1,4-Dihydroxy-2-naphthoate <=> Demethylmenaquinol + Diphosphate + CO2 (R10757, EC 2.5.1.74). Catalysed by 1,4-dihydroxy-2-naphthoate polyprenyltransferase: DTO10_08645.
Step 9: Demethylmenaquinol => Menaquinol. Demethylmenaquinol + S-Adenosyl-L-methionine <=> Menaquinol + S-Adenosyl-L-homocysteine (R09736, EC 2.1.1.163). Catalysed by demethylmenaquinone methyltransferase / 2-methoxy-6-polyprenyl-1,4-benzoquinol methylase: DTO10_02315.

Further reactions
  2-Methoxy-6-all-trans-polyprenyl-1,4-benzoquinol => 5-Methoxy-2-methyl-3-(all-trans-polyprenyl)benzene-1,4-diol. S-Adenosyl-L-methionine + 2-Methoxy-6-all-trans-polyprenyl-1,4-benzoquinol <=> S-Adenosyl-L-homocysteine + 5-Methoxy-2-methyl-3-(all-trans-polyprenyl)benzene-1,4-diol (R09737, EC 2.1.1.201). Catalysed by demethylmenaquinone methyltransferase / 2-methoxy-6-polyprenyl-1,4-benzoquinol methylase: DTO10_02315.
  Phylloquinone => Phylloquinol. Phylloquinone + NADH + H+ <=> Phylloquinol + NAD+ (R03816, EC 1.6.5.2). Catalysed by NAD(P)H dehydrogenase (quinone): DTO10_07555; NAD(P)H dehydrogenase (quinone): DTO10_15195; NAD(P)H dehydrogenase (quinone): DTO10_26430.
  Menaquinone => Menaquinol. Menaquinone + H+ + NADH <=> Menaquinol + NAD+ (R02964, EC 1.6.5.2). Catalysed by NAD(P)H dehydrogenase (quinone): DTO10_07555; NAD(P)H dehydrogenase (quinone): DTO10_15195; NAD(P)H dehydrogenase (quinone): DTO10_26430.
  3-(4-Hydroxyphenyl)pyruvate => Homogentisate. 3-(4-Hydroxyphenyl)pyruvate + Oxygen <=> Homogentisate + CO2 (R02521, EC 1.13.11.27). Catalysed by 4-hydroxyphenylpyruvate dioxygenase: hppD (DTO10_18000).
  4-Hydroxybenzoyl-CoA => 4-Hydroxybenzoate. 4-Hydroxybenzoyl-CoA + H2O <=> 4-Hydroxybenzoate + CoA (R01301, EC 3.1.2.23). Catalysed by 4-hydroxybenzoyl-CoA thioesterase: DTO10_22335.
  2-Polyprenyl-6-methoxy-1,4-benzoquinone + S-Adenosyl-L-methionine <=> 2-Polyprenyl-3-methyl-6-methoxy-1,4-benzoquinone + S-Adenosyl-L-homocysteine (R08774). Catalysed by demethylmenaquinone methyltransferase / 2-methoxy-6-polyprenyl-1,4-benzoquinol methylase: DTO10_02315.

Name of this pathway: Ubiquinone and other terpenoid-quinone biosynthesis - Peribacillus butanolivorans
KEGG pathway pbut00130
Class: Metabolism > Metabolism of cofactors and vitamins

Modules complete in this genome
  Menaquinone biosynthesis, chorismate (+ polyprenyl-PP) => menaquinol (M00116)
